S-adenosyl-L-methionine biosynthesis in Muribacter muris

Class: Amino-acid biosynthesis. Proteins placed by automatic annotation (unreviewed entries).

Sub-pathway: S-adenosyl-L-methionine from L-methionine
Step 1 of 1: methionine adenosyltransferase (EC 2.5.1.6). Genes: metK (RO21_04915, A0A0J5P603)
  L-methionine + ATP + H2O = S-adenosyl-L-methionine + phosphate + diphosphate [RHEA:21080]
